Folate biosynthesis in Lentilactobacillus parakefiri
Subsystem of Lactobacillus parakefiri strain OG2 (Tjmoutinho/Lactobacillus), a genome-scale metabolic model of Lentilactobacillus parakefiri. It holds 10 reactions and 9 genes.
The model file names no subsystems; reactions are grouped by the subsystem or pathway that their identifiers have in BiGG, VMH, KEGG or MetaCyc, so a group may be only a fragment of its pathway.

1. 2-amino-4-hydroxy-6-hydroxymethyl-7,8-dihydropteridine-diphosphate:4-aminobenzoate 2-amino-4-hydroxydihydropteridine-6-methenyltransferase, EC 2.5.1.15
   ABEE + 2-Amino-4-hydroxy-6-hydroxymethyl-7-8-dihydropteridinediphosphate -> PPi + H+ + Dihydropteroate  (cytosol)
   Genes: 152332_._4_._peg_._1618 or (152332_._4_._peg_._1880 or 152332_._4_._peg_._2231)

2. 2-amino-4-hydroxy-6-hydroxymethyl-7,8-dihydropteridine:4-aminobenzoate 2-amino-4-hydroxydihydropteridine-6-methenyltransferase, EC 2.5.1.15
   ABEE + 6-hydroxymethyl dihydropterin <-> H2O + Dihydropteroate  (cytosol)
   Genes: 152332_._4_._peg_._1618 or (152332_._4_._peg_._1880 or 152332_._4_._peg_._2231)

3. 7,8-dihydropteroate:L-glutamate ligase (ADP-forming), EC 6.3.2.12, 6.3.2.17
   ATP + L-Glutamate + Dihydropteroate -> ADP + Phosphate + H+ + Dihydrofolate  (cytosol)
   Genes: (152332_._4_._peg_._1619 or 152332_._4_._peg_._2007) and (152332_._4_._peg_._1619 or 152332_._4_._peg_._2007)

4. chorismate:L-glutamine aminotransferase, EC 2.6.1.85
   L-Glutamine + Chorismate <-> L-Glutamate + ADC  (cytosol)
   Genes: 152332_._4_._peg_._1768

5. Tetrahydrofolate:L-glutamate gamma-ligase (ADP-forming), EC 6.3.2.17
   ATP + L-Glutamate + Tetrahydrofolate -> ADP + Phosphate + H+ + THF-L-glutamate  (cytosol)
   Genes: (152332_._4_._peg_._1619 or 152332_._4_._peg_._2007) and (152332_._4_._peg_._1619 or 152332_._4_._peg_._2007)

6. GTP 8,9-hydrolase, EC 3.5.4.16
   H2O + GTP -> Formamidopyrimidine nucleoside triphosphate  (cytosol)
   Genes: 152332_._4_._peg_._1620 or 152332_._4_._peg_._631

7. formamidopyrimidine nucleoside triphosphate amidohydrolase, EC 3.5.4.16
   H2O + Formamidopyrimidine nucleoside triphosphate <-> Formate + H+ + 2,5-Diaminopyrimidine nucleoside triphosphate  (cytosol)
   Genes: 152332_._4_._peg_._1620 or 152332_._4_._peg_._631

8. 2,5-Diaminopyrimidine nucleoside triphosphate mutase, EC 3.5.4.16
   2,5-Diaminopyrimidine nucleoside triphosphate <-> 2,5-Diamino-6-(5'-triphosphoryl-3',4'-trihydroxy-2'-oxopentyl)- amino-4-oxopyrimidine  (cytosol)
   Genes: 152332_._4_._peg_._1620 or 152332_._4_._peg_._631

9. 2-Amino-4-hydroxy-6-(erythro-1,2,3-trihydroxypropyl) dihydropteridine triphosphate hydrolase, EC 3.5.4.16
   2,5-Diamino-6-(5'-triphosphoryl-3',4'-trihydroxy-2'-oxopentyl)- amino-4-oxopyrimidine -> H2O + 7,8-Dihydroneopterin 3'-triphosphate  (cytosol)
   Genes: 152332_._4_._peg_._1620 or 152332_._4_._peg_._631

10. 2-Amino-4-hydroxy-6-(erythro-1,2,3-trihydroxypropyl) dihydropteridine triphosphate phosphohydrolase (alkaline optimum), EC 3.1.3.1
   3 H2O + 7,8-Dihydroneopterin 3'-triphosphate -> 3 Phosphate + 3 H+ + Dihydroneopterin  (cytosol)
   Genes: 152332_._4_._peg_._1195